A KEGG organism pathway
Organism: Hemicordylus capensis (graceful crag lizard) (Eukaryotes > Animals > Reptiles > Squamata)
The steps and any description are KEGG's general ones. This genome's genes are matched to them by orthology.

[Interactions and regulation (reference wiring, genes placed by orthology)]
- Key: -> activation, -| inhibition, => induced expression, =| repressed expression, --- binding, -+- dissociation, ..> indirect effect, -/- lost interaction, ... state change.
- VWF group (VWF, THBS1, THBS3, COMP, THBS2, THBS4, LAMC1, LAMB1, LAMA1, LAMA2, FN1, COL1A1, COL1A2, COL2A1, COL4A6, COL4A5, COL4A2, COL4A1, COL4A4, COL4A3, COL6A3, COL6A2, COL6A1, COL9A3, COL9A2, COL9A1, LAMA3, LAMA5, LAMA4, LAMB2, LAMB3, LAMB4, LAMC2, CHAD, RELN, SPP1, VTN, TNR, TNN, TNC, TNXB, IBSP, 128331672 [COL6A], 128331673 [COL6A], 128331674 [COL6A], 128324215 [COL9A], 128347072 [LAMB2]) -> the complex of ITGB1 group (ITGB1, ITGB3, ITGB4, ITGB5, ITGB6, ITGB7, ITGB8) + ITGA2B group (ITGA2B, ITGA1, ITGA2, ITGA3, ITGA4, ITGA5, ITGA6, ITGAV, ITGA7, ITGA8, ITGA9, ITGA10, ITGA11)
- FLNA/FLNB --- the complex of ITGB1 group + ITGA2B group
- ZYX --- ACTN1/ACTN4; ACTB group (ACTB, ACTG1, 128334753 [ACTB_G1], 128334754 [ACTB_G1], 128334943 [ACTB_G1], 128335037 [ACTB_G1], 128335041 [ACTB_G1], 128335052 [ACTB_G1], 128335063 [ACTB_G1])
- ACTN1/ACTN4 --- the complex of ITGB1 group + ITGA2B group
- VASP --- the complex of ITGB1 group + ITGA2B group; ACTB group
- EMP2 --- ITGB1 group
- ITGB1 group --- CAV1 group (CAV1, CAV2, 128347861 [CAV2], 128345261 [CAV3]); PRKCA/PRKCB/PRKCG
- ITGB1 group -> SRC; PTK2
- CAV1 group -> FGR/FYN
- FGR/FYN -> SHC1 group (SHC1, SHC2, SHC3, SHC4) (phosphorylation)
- SHC1 group -> GRB2
- GRB2 -> SOS1/SOS2
- SOS1/SOS2 -> HRAS
- HRAS -> PIK3CD group (PIK3CD, PIK3CB, PIK3CA, PIK3R3, PIK3R1, PIK3R2, 128330757 [PIK3CA_B_D]); RAF1
- PIK3CD group is linked to ILK, PDPK1, AKT2/AKT1/AKT3 and VAV3/VAV2/VAV1 via Phosphatidylinositol-3,4,5-trisphosphate
- PDPK1 phosphorylates AKT2/AKT1/AKT3
- AKT2/AKT1/AKT3 -| GSK3B (phosphorylation)
- GSK3B -| CTNNB1 (phosphorylation)
- CTNNB1 => CCND1/CCND2/CCND3
- ILK --- PXN
- ILK phosphorylates AKT2/AKT1/AKT3
- PXN --- the complex of ITGB1 group + ITGA2B group; VCL; PARVG/PARVB/PARVA
- PXN ..> ACTB group
- PARVG/PARVB/PARVA --- the complex of ITGB1 group + ITGA2B group; ILK; ACTB group
- VCL --- ACTN1/ACTN4; TLN2/TLN1; ACTB group
- TLN2/TLN1 --- the complex of ITGB1 group + ITGA2B group
- VAV3/VAV2/VAV1 -> RAC1 group (RAC1, RAC2, RAC3, 128343025 [RAC1])
- RAC1 group -> PAK1 group (PAK1, PAK2, PAK3, PAK4, PAK5, PAK6)
- RAC1 group ..> MAPK10/MAPK9/MAPK8 (phosphorylation)
- RAC1 group -> ACTB group (indirect effect)
- PAK1 group phosphorylates RAF1 and MAP2K1
- PAK1 group -| MYLK4 group (MYLK4, MYLK2, MYLK, MYLK3) (phosphorylation)
- MYLK4 group -> MYL2 group (MYL2, MYL5, MYL7, MYL9, MYL10, MYL12B, MYL11) (phosphorylation)
- MYL2 group -> ACTB group
- RAF1 phosphorylates MAP2K1
- RAF1 -| BAD (phosphorylation)
- MAP2K1 phosphorylates MAPK3/MAPK1
- MAP2K1 -| BAD (phosphorylation)
- MAPK3/MAPK1 phosphorylates ELK1 and BCL2
- ELK1 => CCND1/CCND2/CCND3; BIRC2/XIAP
- MAPK10/MAPK9/MAPK8 phosphorylates JUN
- JUN => CCND1/CCND2/CCND3
- PRKCA/PRKCB/PRKCG -> PTK2 (phosphorylation)
- PTK2 -> PIK3CD group; GRB2
- PTK2 phosphorylates SRC, RASGRF1 and BCAR1
- PTK2 -> SHC1 group; PXN (phosphorylation)
- PTK2 ..> CAPN12/128350261 [CAPN2]
- RASGRF1 -> RHOA/128346925 [RHOA]
- RHOA/128346925 [RHOA] -> DIAPH1; ROCK1/ROCK2; PIP5K1A/PIP5K1C/PIP5K1B
- ROCK1/ROCK2 phosphorylates MYL2 group
- ROCK1/ROCK2 -| PPP1CA group (PPP1CA, PPP1CC, PPP1CB, PPP1R12A, PPP1R12B, PPP1R12C) (phosphorylation)
- PPP1CA group -| MYL2 group (dephosphorylation)
- DIAPH1 ..> ACTB group
- PIP5K1A/PIP5K1C/PIP5K1B is linked to VCL and ACTB group via 1-Phosphatidyl-D-myo-inositol 4,5-bisphosphate
- SRC phosphorylates ARHGAP35/ARHGAP5
- ARHGAP35/ARHGAP5 -| RHOA/128346925 [RHOA]
- CAPN12/128350261 [CAPN2] -| TLN2/TLN1
- BCAR1 -> CRK/CRKL/128329184 [CRK]
- CRK/CRKL/128329184 [CRK] -> DOCK1; RAPGEF1; PXN
- RAPGEF1 -> RAP1A/RAP1B
- RAP1A/RAP1B -> MAPK10/MAPK9/MAPK8; BRAF
- BRAF phosphorylates MAP2K1
- DOCK1 -> RAC1 group
- PTEN -| PTK2 (dephosphorylation)
- PTEN -| Phosphatidylinositol-3,4,5-trisphosphate (dephosphorylation)
- Phosphatidylinositol-3,4,5-trisphosphate -> ILK; PDPK1; AKT2/AKT1/AKT3
- CDC42 -> PAK1 group
- CDC42 -> ACTB group; RAC1 group (indirect effect)
- EGF group (EGF, PDGFA, PDGFB, VEGFB, VEGFA, PGF, VEGFC, VEGFD, PDGFC, PDGFD, IGF1, HGF, 128332457 [PGF]) -> EGFR group (EGFR, PDGFRA, ERBB2, IGF1R, PDGFRB, FLT1, FLT4, KDR, MET, 128335359 [FLT1])
- EGFR group -> SHC1 group; PTK2; PIK3CD group
- EMP1 --- EGFR group

[Genes]
- PIP5K1A (128337222): phosphatidylinositol 4-phosphate 5-kinase type-1 alpha isoform X1 [K00889; EC 2.7.1.68]
- PIP5K1C (128343504): phosphatidylinositol 4-phosphate 5-kinase type-1 gamma isoform X1 [K00889; EC 2.7.1.68]
- PIP5K1B (128346677): phosphatidylinositol 4-phosphate 5-kinase type-1 beta isoform X1 [K00889; EC 2.7.1.68]
- MYLK4 (128322998): myosin light chain kinase family member 4 isoform X1 [K00907; EC 2.7.11.18]
- MYLK2 (128324342): myosin light chain kinase 2, skeletal/cardiac muscle isoform X1 [K00907; EC 2.7.11.18]
- MYLK (128325879): myosin light chain kinase, smooth muscle isoform X1 [K00907; EC 2.7.11.18]
- MYLK3 (128334358): myosin light chain kinase 3 [K00907; EC 2.7.11.18]
- 128330757: phosphatidylinositol 4,5-bisphosphate 3-kinase catalytic subunit alpha isoform-like isoform X1 [K00922; EC 2.7.1.153]
- PIK3CD (128338505): phosphatidylinositol 4,5-bisphosphate 3-kinase catalytic subunit delta isoform isoform X1 [K00922; EC 2.7.1.153]
- PIK3CB (128350811): phosphatidylinositol 4,5-bisphosphate 3-kinase catalytic subunit beta isoform isoform X1 [K00922; EC 2.7.1.153]
- PIK3CA (128351621): phosphatidylinositol 4,5-bisphosphate 3-kinase catalytic subunit alpha isoform [K00922; EC 2.7.1.153]
- PTEN (128350000): phosphatidylinositol 3,4,5-trisphosphate 3-phosphatase and dual-specificity protein phosphatase PTEN [K01110; EC 3.1.3.16, 3.1.3.48, 3.1.3.67]
- CTNNB1 (128329442): catenin beta-1 [K02105]
- BAD (128337066): bcl2-associated agonist of cell death [K02158]
- BCL2 (128323552): apoptosis regulator Bcl-2 isoform X1 [K02161]
- PIK3R3 (128324386): phosphatidylinositol 3-kinase regulatory subunit gamma isoform X1 [K02649]
- PIK3R1 (128344776): phosphatidylinositol 3-kinase regulatory subunit alpha isoform X1 [K02649]
- PIK3R2 (128346633): phosphatidylinositol 3-kinase regulatory subunit beta isoform X1 [K02649]
- PRKCA (128345840): protein kinase C alpha type isoform X1 [K02677; EC 2.7.11.13]
- HRAS (128340461): GTPase HRas isoform X1 [K02833]
- GSK3B (128343540): glycogen synthase kinase-3 beta isoform X1 [K03083; EC 2.7.11.26]
- SOS1 (128322195): son of sevenless homolog 1 [K03099]
- SOS2 (128323793): son of sevenless homolog 2 [K03099]
- CAPN12 (128332565): calpain-12 isoform X1 [K03853; EC 3.4.22.53]
- 128350261: calpain-2 catalytic subunit [K03853; EC 3.4.22.53]
- VWF (128328174): von Willebrand factor isoform X1 [K03900]
- RASGRF1 (128334882): ras-specific guanine nucleotide-releasing factor 1 isoform X1 [K04349]
- RAP1A (128325184): ras-related protein Rap-1A [K04353]
- EGF (128327743): pro-epidermal growth factor isoform X1 [K04357]
- PDGFA (128336685): platelet-derived growth factor subunit A isoform X1 [K04359]
- EGFR (128329427): epidermal growth factor receptor isoform X1 [K04361; EC 2.7.10.1]
- PDGFRA (128328379): platelet-derived growth factor receptor alpha isoform X1 [K04363; EC 2.7.10.1]
- GRB2 (128345559): growth factor receptor-bound protein 2 isoform X1 [K04364]
- BRAF (128326894): serine/threonine-protein kinase B-raf isoform X1 [K04365; EC 2.7.11.1]
- RAF1 (128346700): RAF proto-oncogene serine/threonine-protein kinase isoform X1 [K04366; EC 2.7.11.1]
- MAP2K1 (128334828): dual specificity mitogen-activated protein kinase kinase 1 isoform X1 [K04368; EC 2.7.12.2]
- MAPK3 (128332006): mitogen-activated protein kinase 3 isoform X1 [K04371; EC 2.7.11.24]
- MAPK1 (128337970): mitogen-activated protein kinase 1 [K04371; EC 2.7.11.24]
- ELK1 (128342121): ETS domain-containing protein Elk-1 isoform X1 [K04375]
- RAC1 (128336396): ras-related C3 botulinum toxin substrate 1 [K04392]
- 128343025: ras-related C3 botulinum toxin substrate 1-like [K04392]
- CDC42 (128338410): cell division control protein 42 homolog isoform X1 [K04393]
- PAK1 (128351249): serine/threonine-protein kinase PAK 1 isoform X1 [K04409; EC 2.7.11.1]
- PAK2 (128350795): serine/threonine-protein kinase PAK 2 [K04410; EC 2.7.11.1]
- FLNA (128343561): filamin-A isoform X1 [K04437]
- 128329184: C-crk adapter molecule crk [K04438]
- CRK (128335980): adapter molecule crk isoform X1 [K04438]
- CRKL (128337824): crk-like protein [K04438]
- MAPK10 (128326605): mitogen-activated protein kinase 10 isoform X1 [K04440; EC 2.7.11.24]
- MAPK9 (128343472): mitogen-activated protein kinase 9 isoform X1 [K04440; EC 2.7.11.24]
- MAPK8 (128349526): mitogen-activated protein kinase 8 isoform X1 [K04440; EC 2.7.11.24]
- JUN (128324617): transcription factor Jun [K04448]
- AKT2 (128332580): RAC-beta serine/threonine-protein kinase isoform X1 [K04456; EC 2.7.11.1]
- AKT1 (128339275): RAC-alpha serine/threonine-protein kinase isoform X1 [K04456; EC 2.7.11.1]
- AKT3 (128347312): RAC-gamma serine/threonine-protein kinase isoform X1 [K04456; EC 2.7.11.1]
- CCND1 (128339433): G1/S-specific cyclin-D1 [K04503]
- RHOA (128345307): transforming protein RhoA [K04513]
- 128346925: transforming protein RhoA-like [K04513]
- ROCK1 (128321969): rho-associated protein kinase 1 [K04514; EC 2.7.11.39]
- THBS3 (128336957): thrombospondin-3 isoform X1 [K04659]
- COMP (128341849): cartilage oligomeric matrix protein [K04659]
- THBS2 (128345370): thrombospondin-2 [K04659]
- THBS4 (128347990): thrombospondin-4 isoform X1 [K04659]
- XIAP (128335667): E3 ubiquitin-protein ligase XIAP isoform X1 [K04725; EC 2.3.2.27]
- ERBB2 (128330528): receptor tyrosine-protein kinase erbB-2 isoform X1 [K05083; EC 2.7.10.1]
- IGF1R (128334748): insulin-like growth factor 1 receptor isoform X1 [K05087; EC 2.7.10.1]
- PDGFRB (128348139): platelet-derived growth factor receptor beta isoform X1 [K05089; EC 2.7.10.1]
- 128335359: vascular endothelial growth factor receptor kdr-like isoform X1 [K05096; EC 2.7.10.1]
- FLT1 (128349372): vascular endothelial growth factor receptor 1 isoform X1 [K05096; EC 2.7.10.1]
- FLT4 (128345884): vascular endothelial growth factor receptor 3 isoform X1 [K05097; EC 2.7.10.1]
- KDR (128328417): vascular endothelial growth factor receptor 2 isoform X1 [K05098; EC 2.7.10.1]
- MET (128326781): hepatocyte growth factor receptor isoform X1 [K05099; EC 2.7.10.1]
- VEGFB (128337546): vascular endothelial growth factor B isoform X1 [K05448]
- VEGFA (128348637): vascular endothelial growth factor A isoform X1 [K05448]
- VEGFC (128328550): vascular endothelial growth factor C isoform X1 [K05449]
- VEGFD (128350167): vascular endothelial growth factor D [K05449]
- PDGFC (128326545): platelet-derived growth factor C isoform X1 [K05450]
- PDGFD (128351582): platelet-derived growth factor D [K05450]
- IGF1 (128328058): insulin-like growth factor I isoform X1 [K05459]
- HGF (128327973): hepatocyte growth factor isoform X1 [K05460]
- LAMC1 (128322486): laminin, gamma 1 [K05635]
- LAMB1 (128326322): laminin, beta 1 [K05636]
- LAMA1 (128324877): laminin, alpha 1/2 [K05637]
- LAMA2 (128340685): laminin, alpha 1/2 [K05637]
- 128334753: actin, cytoplasmic type 5-like [K05692]
- 128334754: actin, clone 302-like [K05692]
- 128334943: actin, cytoplasmic type 5-like [K05692]
- 128335037: actin, cytoplasmic type 5-like [K05692]
- 128335041: actin, clone 302-like [K05692]
- 128335052: actin, cytoplasmic type 5-like [K05692]
- 128335063: actin, cytoplasmic type 5-like [K05692]
- ACTB (128336777): actin, cytoplasmic 1 [K05692]
- ACTG1 (128342805): actin, cytoplasmic 2 [K05692]
- ACTN1 (128330271): alpha-actinin-1 isoform X1 [K05699]
- ACTN4 (128332956): alpha-actinin-4 isoform X1 [K05699]
- VCL (128349738): vinculin isoform X1 [K05700]
- FGR (128332707): tyrosine-protein kinase Fgr isoform X1 [K05703; EC 2.7.10.2]
- FYN (128349676): tyrosine-protein kinase Fyn isoform X1 [K05703; EC 2.7.10.2]
- SRC (128323716): proto-oncogene tyrosine-protein kinase Src isoform X1 [K05704; EC 2.7.10.2]
- FN1 (128339417): fibronectin isoform X1 [K05717]
- ITGB1 (128329652): integrin beta-1 isoform X1 [K05719]
- PTK2 (128322287): focal adhesion kinase 1 isoform X1 [K05725; EC 2.7.10.2]
- BCAR1 (128334566): breast cancer anti-estrogen resistance 1 [K05726]
- VAV3 (128323898): guanine nucleotide exchange factor VAV [K05730]
- VAV2 (128338937): guanine nucleotide exchange factor VAV [K05730]
- VAV1 (128342480): guanine nucleotide exchange factor VAV [K05730]
- ARHGAP35 (128332715): rho GTPase-activating protein 35 isoform X1 [K05732]
- PAK3 (128335520): serine/threonine-protein kinase PAK 3 isoform X1 [K05733; EC 2.7.11.1]
- PAK4 (128333010): serine/threonine-protein kinase PAK 4 isoform X1 [K05734; EC 2.7.11.1]
- PAK6 (128340448): serine/threonine-protein kinase PAK 6 isoform X1 [K05735; EC 2.7.11.1]
- PAK5 (128340054): serine/threonine-protein kinase PAK 5 isoform X1 [K05736; EC 2.7.11.1]
- DIAPH1 (128323474): diaphanous 1 [K05740]
- PXN (128338065): paxillin [K05760]
- COL1A1 (128329733): collagen type I alpha [K06236]
- COL1A2 (128331360): collagen type I alpha [K06236]
- COL4A6 (128335274): collagen alpha-6(IV) chain isoform X1 [K06237]
- COL4A5 (128335513): collagen alpha-5(IV) chain isoform X1 [K06237]
- COL4A2 (128339623): collagen alpha-2(IV) chain isoform X1 [K06237]
- COL4A1 (128339624): collagen alpha-1(IV) chain isoform X1 [K06237]
- COL4A4 (128349774): collagen alpha-4(IV) chain isoform X1 [K06237]
- COL4A3 (128349775): collagen alpha-3(IV) chain [K06237]
- 128331672: collagen alpha-6(VI) chain-like isoform X1 [K06238]
- 128331673: collagen alpha-6(VI) chain-like isoform X1 [K06238]
- 128331674: LOW QUALITY PROTEIN: collagen alpha-6(VI) chain-like [K06238]
- COL6A3 (128339353): collagen alpha-3(VI) chain isoform X1 [K06238]
- COL6A2 (128340247): collagen alpha-2(VI) chain isoform X1 [K06238]
- COL6A1 (128340391): collagen alpha-1(VI) chain [K06238]
- LAMA3 (128321936): laminin, alpha 3/5 [K06240]
- LAMA5 (128323012): laminin, alpha 3/5 [K06240]
- LAMA4 (128349992): laminin, alpha 4 [K06241]
- LAMB2 (128347005): laminin, beta 2 [K06243]
- 128347072: laminin, beta 2 [K06243]
- LAMB3 (128323537): laminin, beta 3 [K06244]
- LAMB4 (128328411): laminin, beta 4 [K06245]
- LAMC2 (128323858): laminin, gamma 2 [K06246]
- CHAD (128347690): chondroadherin [K06248]
- RELN (128326309): reelin [K06249; EC 3.4.21.-]
- SPP1 (128325867): osteopontin [K06250]
- VTN (128336143): vitronectin isoform X1 [K06251]
- TNR (128323742): tenascin [K06252]
- TNN (128323989): tenascin [K06252]
- TNC (128339081): tenascin [K06252]
- TNXB (128343031): tenascin [K06252]
- IBSP (128327944): integrin binding sialoprotein [K06253]
- PPP1CA (128334585): serine/threonine-protein phosphatase PP1-alpha catalytic subunit [K06269; EC 3.1.3.16]
- PPP1CC (128338001): serine/threonine-protein phosphatase PP1-gamma catalytic subunit [K06269; EC 3.1.3.16]
- PPP1CB (128349661): serine/threonine-protein phosphatase PP1-beta catalytic subunit [K06269; EC 3.1.3.16]
- PPP1R12A (128325998): protein phosphatase 1 regulatory subunit 12A [K06270]
- TLN2 (128334866): talin-2 isoform X1 [K06271]
- TLN1 (128342472): talin-1 isoform X1 [K06271]
- ILK (128350067): integrin-linked protein kinase isoform X1 [K06272; EC 2.7.11.1]
- ZYX (128347393): zyxin [K06273]
- VASP (128333281): vasodilator-stimulated phosphoprotein isoform X1 [K06274]
- PARVG (128327702): gamma-parvin isoform X1 [K06275]
- PARVB (128328096): beta-parvin isoform X1 [K06275]
- PARVA (128336940): alpha-parvin isoform X1 [K06275]
- PDPK1 (128336671): 3-phosphoinositide-dependent protein kinase 1 [K06276; EC 2.7.11.1]
- RAPGEF1 (128338852): Rap guanine nucleotide exchange factor 1 [K06277]
- CAV1 (128327341): caveolin-1 isoform X1 [K06278]
- SHC1 (128337514): SHC-transforming protein 1 [K06279]
- ITGA2B (128330519): integrin alpha-IIb [K06476]
- ITGA1 (128345362): integrin alpha-1 isoform X1 [K06480]
- ITGA2 (128344963): integrin alpha-2 isoform X1 [K06481]
- ITGA3 (128331654): integrin alpha-3 isoform X1 [K06482]
- ITGA4 (128340708): integrin alpha-4 isoform X1 [K06483]
- ITGA5 (128347108): integrin alpha-5 [K06484]
- ITGA6 (128332120): integrin alpha-6 isoform X1 [K06485]
- ITGAV (128334765): integrin alpha-V isoform X1 [K06487]
- ITGB3 (128331773): integrin beta-3 isoform X1 [K06493]
- ITGB4 (128344213): integrin beta-4 isoform X1 [K06525]
- ITGA7 (128347626): integrin alpha-7 isoform X1 [K06583]
- ITGA8 (128331799): integrin alpha 8 [K06584]
- ITGA9 (128329826): integrin alpha 9 [K06585]
- ITGA10 (128337561): integrin alpha 10 [K06586]
- ITGA11 (128334672): integrin alpha 11 [K06587]
- ITGB5 (128332942): integrin beta-5 isoform X1 [K06588]
- ITGB6 (128329516): integrin beta-6 isoform X1 [K06589]
- ITGB7 (128343575): integrin beta-7 isoform X1 [K06590]
- ITGB8 (128330494): integrin beta-8 isoform X1 [K06591]
- RAP1B (128327323): ras-related protein Rap-1b isoform X1 [K07836]
- RAC2 (128326143): ras-related C3 botulinum toxin substrate 2 isoform X1 [K07860]
- RAC3 (128344426): ras-related C3 botulinum toxin substrate 3 [K07861]
- COL9A3 (128323606): collagen type IX alpha [K08131]
- 128324215: collagen type IX alpha [K08131]
- COL9A2 (128332900): collagen type IX alpha [K08131]
- COL9A1 (128340910): collagen type IX alpha [K08131]
- CCND2 (128326250): G1/S-specific cyclin-D2 [K10151]
- CCND3 (128322958): G1/S-specific cyclin-D3 isoform X1 [K10152]
- MYL2 (128338183): myosin regulatory light chain 2, ventricular/cardiac muscle isoform isoform X1 [K10351]
- PPP1R12B (128323621): protein phosphatase 1 regulatory subunit 12B [K12329]
- MYL5 (128342770): myosin regulatory light chain 5 [K12753]
- MYL7 (128333932): myosin regulatory light chain 7 [K12754]
- MYL9 (128324068): myosin regulatory light polypeptide 9 [K12755]
- MYL10 (128336211): myosin regulatory light chain 10 [K12756]
- MYL12B (128322309): myosin regulatory light chain 12B isoform X1 [K12757]
- MYL11 (128330627): myosin regulatory light chain 11 [K12758]
- CAV2 (128327887): caveolin-2 isoform X1 [K12958]
- 128347861: caveolin-2-like [K12958]
- 128345261: caveolin-3-like [K12959]
- DOCK1 (128349292): dedicator of cytokinesis protein 1 isoform X1 [K13708]
- ARHGAP5 (128345341): rho GTPase-activating protein 5 [K13709]
- BIRC2 (128350175): baculoviral IAP repeat-containing protein 2 isoform X1 [K16060]
- THBS1 (128328019): thrombospondin-1 isoform X1 [K16857]
- 128332457: placenta growth factor [K16859]
- PGF (128351521): placenta growth factor isoform X1 [K16859]
- PDGFB (128327634): platelet-derived growth factor subunit B isoform X1 [K17386]
- ROCK2 (128340480): rho-associated protein kinase 2 isoform X1 [K17388; EC 2.7.11.39]
- SHC2 (128347884): SHC-transforming protein 2 [K17447]
- SHC3 (128346323): SHC-transforming protein 3 [K17448]
- SHC4 (128335158): SHC-transforming protein 4 [K17449]
- PPP1R12C (128329638): protein phosphatase 1 regulatory subunit 12C [K17457]
- PRKCB (128336440): protein kinase C beta type isoform X1 [K19662; EC 2.7.11.13]
- PRKCG (128329341): protein kinase C gamma type isoform X1 [K19663; EC 2.7.11.13]
- COL2A1 (128345833): collagen type II alpha [K19719]
- EMP1 (128325735): epithelial membrane protein 1 [K26255]
- EMP2 (128336374): epithelial membrane protein 2 [K26256]
- FLNB (128344176): filamin-B [K27392]

Name of this pathway: Focal adhesion - Hemicordylus capensis (graceful crag lizard)
KEGG pathway hcg04510
Class: Cellular Processes > Cellular community - eukaryotes
